Regulon: SapurV1A.1835s0030 targets
Species: Salix purpurea
Database: PlantRegMap
Method: promoter motif matches that lie in conserved elements or pass the FunTFBS conservation filter

Targets with a functional binding site (FunTFBS) (16):
SapurV1A.1182s0010, SapurV1A.1596s0050, SapurV1A.0875s0010, SapurV1A.0163s0470, SapurV1A.0161s0130, SapurV1A.0390s0240, SapurV1A.1188s0020, SapurV1A.0161s0040, SapurV1A.1155s0050, SapurV1A.0007s0910, SapurV1A.0073s0040, SapurV1A.0195s0330, SapurV1A.0025s0020, SapurV1A.1730s0060, SapurV1A.0031s0190, SapurV1A.0360s0250

Targets with a motif in a conserved element (100):
SapurV1A.0006s0500, SapurV1A.0009s0880, SapurV1A.0010s0820, SapurV1A.0010s0920, SapurV1A.0015s0100, SapurV1A.0021s0430, SapurV1A.0021s0990, SapurV1A.0023s0310, SapurV1A.0025s0760, SapurV1A.0029s0440, SapurV1A.0030s0250, SapurV1A.0033s0420, SapurV1A.0033s0430, SapurV1A.0038s0180, SapurV1A.0038s0480, SapurV1A.0051s0030, SapurV1A.0055s0170, SapurV1A.0057s0420, SapurV1A.0066s0540, SapurV1A.0086s0150, SapurV1A.0090s0790, SapurV1A.0095s0630, SapurV1A.0102s0100, SapurV1A.0105s0260, SapurV1A.0108s0330,
SapurV1A.0109s0020, SapurV1A.0113s0310, SapurV1A.0115s0210, SapurV1A.0117s0350, SapurV1A.0133s0170, SapurV1A.0143s0250, SapurV1A.0166s0470, SapurV1A.0178s0150, SapurV1A.0186s0390, SapurV1A.0195s0080, SapurV1A.0196s0400, SapurV1A.0218s0370, SapurV1A.0226s0290, SapurV1A.0227s0170, SapurV1A.0230s0070, SapurV1A.0230s0100, SapurV1A.0230s0290, SapurV1A.0232s0150, SapurV1A.0233s0050, SapurV1A.0234s0210, SapurV1A.0256s0160, SapurV1A.0281s0320, SapurV1A.0309s0290, SapurV1A.0368s0330, SapurV1A.0405s0010,
SapurV1A.0405s0060, SapurV1A.0407s0010, SapurV1A.0420s0320, SapurV1A.0422s0150, SapurV1A.0423s0010, SapurV1A.0429s0180, SapurV1A.0434s0030, SapurV1A.0460s0040, SapurV1A.0474s0260, SapurV1A.0476s0090, SapurV1A.0484s0090, SapurV1A.0515s0060, SapurV1A.0536s0060, SapurV1A.0542s0040, SapurV1A.0578s0110, SapurV1A.0586s0100, SapurV1A.0621s0130, SapurV1A.0621s0140, SapurV1A.0650s0150, SapurV1A.0661s0150, SapurV1A.0662s0040, SapurV1A.0670s0200, SapurV1A.0762s0090, SapurV1A.0775s0190, SapurV1A.0816s0130,
SapurV1A.0836s0010, SapurV1A.0971s0180, SapurV1A.0988s0050, SapurV1A.1043s0100, SapurV1A.1064s0010, SapurV1A.1083s0080, SapurV1A.1302s0010, SapurV1A.1319s0050, SapurV1A.1334s0070, SapurV1A.1394s0060, SapurV1A.1428s0060, SapurV1A.1442s0020, SapurV1A.1442s0030, SapurV1A.1460s0100, SapurV1A.1480s0040, SapurV1A.1801s0030, SapurV1A.1813s0030, SapurV1A.1888s0020, SapurV1A.1977s0010, SapurV1A.2123s0040, SapurV1A.2264s0010, SapurV1A.2317s0030, SapurV1A.2723s0010, SapurV1A.3924s0010, SapurV1A.4033s0010
